A KEGG organism pathway
Organism: Rathayibacter festucae (Prokaryotes > Bacteria > Actinomycetota > Rathayibacter)
Genes are placed on KEGG's reference pathway by orthology. The organism may not use every step.

[Reaction sequence 1]
(1) Nitrate <=> Nitrite. Nitrite + Acceptor + H2O <=> Nitrate + Reduced acceptor (R00798, EC 1.7.99.-). Catalysed by assimilatory nitrate reductase electron transfer subunit: C1I64_11890; assimilatory nitrate reductase catalytic subunit: C1I64_11885.
(2) Nitrite => Ammonia. Ammonia + 3 NAD+ + 2 H2O <=> Nitrite + 3 NADH + 3 H+ (R00787, EC 1.7.1.15). Catalysed by nitrite reductase (NADH) large subunit: C1I64_11870.

[Further reactions]
* Ammonia => L-Glutamine. ATP + L-Glutamate + Ammonia <=> ADP + Orthophosphate + L-Glutamine (R00253, EC 6.3.1.2). Catalysed by glutamine synthetase: C1I64_05555, glnA (C1I64_05565), C1I64_10035, C1I64_18030.
* L-Glutamate <=> Ammonia. L-Glutamate + NADP+ + H2O <=> 2-Oxoglutarate + Ammonia + NADPH + H+ (R00248, EC 1.4.1.13). Catalysed by glutamate synthase (NADPH) large chain: C1I64_08275; glutamate synthase (NADPH) small chain: gltD (C1I64_08270).
* L-Glutamine => L-Glutamate. 2 L-Glutamate + NADP+ <=> L-Glutamine + 2-Oxoglutarate + NADPH + H+ (R00114, EC 1.4.1.13). Catalysed by glutamate synthase (NADPH) large chain: C1I64_08275; glutamate synthase (NADPH) small chain: gltD.
* CO2 => HCO3-. HCO3- + H+ <=> CO2 + H2O (R10092, EC 4.2.1.1). Catalysed by carbonic anhydrase: C1I64_02870.

[Other genes on the map]
* C1I64_11880: MFS transporter [K02575]

This pathway is Nitrogen metabolism - Rathayibacter festucae.
KEGG pathway rfs00910
Class: Metabolism > Energy metabolism
